Organism: Trichinella nelsoni. Proteins placed by automatic annotation (unreviewed entries).

Member. Genes: UGCG (T07_13575, A0A0V0RN26)
  N-(9Z-octadecenoyl)-sphing-4-enine + UDP-alpha-D-xylose = beta-D-xylosyl-(1<->1')-N-(9Z-octadecenoyl)-sphing-4-enine + UDP + H(+) [RHEA:70247]
  UDP-alpha-D-xylose + an N-acylsphing-4-enine = a beta-D-xylosyl-(1<->1')-N-acylsphing-4-enine + UDP + H(+) [RHEA:70243]
Other members. Genes: UGCG (T07_13575, A0A0V0RN36), CERS6 (T07_508, A0A0V0SL93)

Pathway: sphingolipid metabolism (lipid metabolism) in Trichinella nelsoni.
